AGORA2 Lactobacillus antri DSM 16041: Nucleotide salvage pathway
Organism: Lactobacillus antri DSM 16041
4 reactions and 6 genes.
Reactions are grouped by the subsystem they have in other AGORA2 strains.

- Adenine + 5-Phospho-alpha-D-ribose 1-diphosphate -> AMP + Diphosphate in the cytoplasm. Adenine Phosphoribosyltransferase (EC 2.4.2.7, 2.4.2.8), encoded by 525309.3.peg.1303 or 525309.3.peg.501.
- Guanine + 5-Phospho-alpha-D-ribose 1-diphosphate -> GMP + Diphosphate in the cytoplasm. Guanine Phosphoribosyltransferase (EC 2.4.2.22, 2.4.2.7, 2.4.2.8), encoded by 525309.3.peg.2017 or 525309.3.peg.628.
- Hypoxanthine + 5-Phospho-alpha-D-ribose 1-diphosphate -> IMP + Diphosphate in the cytoplasm. Hypoxanthine Phosphoribosyltransferase (Hypoxanthine) (EC 2.4.2.8), encoded by 525309.3.peg.2017 or 525309.3.peg.628.
- 5-Phospho-alpha-D-ribose 1-diphosphate + uracil -> Diphosphate + UMP in the cytoplasm. uracil phosphoribosyltransferase (EC 2.4.2.9), encoded by 525309.3.peg.1159 or 525309.3.peg.133.

Genes: 525309.3.peg.1303, 525309.3.peg.501, 525309.3.peg.2017, 525309.3.peg.628, 525309.3.peg.1159, 525309.3.peg.133